# Cysteine and methionine metabolism - Cardiobacterium hominis
KEGG pathway chj00270
Organism: Cardiobacterium hominis (Prokaryotes > Bacteria > other Gammaproteobacteria > Cardiobacterium)
Genes are placed on KEGG's reference pathway by orthology. The organism may not use every step.
Only part of this genome's gene assignments is listed here.
Class: Metabolism > Amino acid metabolism

[Cysteine biosynthesis, serine => cysteine (module M00021, complete in this genome)]
1. L-Serine <=> O-Acetyl-L-serine. L-Serine + Acetyl-CoA <=> O-Acetyl-L-serine + CoA (R00586, EC 2.3.1.30). Catalysed by serine O-acetyltransferase: cysE (NCTC10426_01274).
2. O-Acetyl-L-serine + Hydrogen sulfide => L-Cysteine. O-Acetyl-L-serine + Hydrogen sulfide <=> L-Cysteine + Acetate (R00897, EC 2.5.1.47). Catalysed by cysteine synthase: cysK (NCTC10426_00412).

[Methionine biosynthesis, aspartate => homoserine => methionine (module M00017, partly present)]
1. L-Aspartate => 4-Phospho-L-aspartate. ATP + L-Aspartate <=> ADP + 4-Phospho-L-aspartate (R00480, EC 2.7.2.4). Catalysed by aspartate kinase: lysC (NCTC10426_00200).
2. 4-Phospho-L-aspartate => L-Aspartate 4-semialdehyde. L-Aspartate 4-semialdehyde + Orthophosphate + NADP+ <=> 4-Phospho-L-aspartate + NADPH + H+ (R02291, EC 1.2.1.11). Catalysed by aspartate-semialdehyde dehydrogenase: asd (NCTC10426_01815).
3. L-Aspartate 4-semialdehyde <=> L-Homoserine. L-Homoserine + NAD+ <=> L-Aspartate 4-semialdehyde + NADH + H+ (R01773, EC 1.1.1.3). Catalysed by homoserine dehydrogenase: hom (NCTC10426_01831). Alternatively: L-Homoserine + NADP+ <=> L-Aspartate 4-semialdehyde + NADPH + H+ (R01775, EC 1.1.1.3). Catalysed by homoserine dehydrogenase: hom.
4. L-Homoserine <=> O-Succinyl-L-homoserine. Succinyl-CoA + L-Homoserine <=> CoA + O-Succinyl-L-homoserine (R01777, EC 2.3.1.46). Catalysed by homoserine O-succinyltransferase/O-acetyltransferase: metA (NCTC10426_00089).
5. O-Succinyl-L-homoserine => L-Cystathionine. Reaction R03260.
6. From the product of step 3: L-Homoserine => O-Phospho-L-homoserine. Reaction R01771.
7. O-Phospho-L-homoserine => L-Cystathionine. Reaction R13363.
8. L-Cystathionine => L-Homocysteine. L-Cystathionine + H2O <=> L-Homocysteine + Ammonia + Pyruvate (R01286, EC 4.4.1.13). Catalysed by cysteine-S-conjugate beta-lyase: patB (NCTC10426_02195).
9. L-Homocysteine => L-Methionine. 5-Methyltetrahydropteroyltri-L-glutamate + L-Homocysteine <=> Tetrahydropteroyltri-L-glutamate + L-Methionine (R04405, EC 2.1.1.14). Catalysed by 5-methyltetrahydropteroyltriglutamate--homocysteine methyltransferase: metE (NCTC10426_00872).

[Cysteine biosynthesis, methionine => cysteine (module M00609, partly present)]
1. L-Methionine => S-Adenosyl-L-methionine. Orthophosphate + Diphosphate + S-Adenosyl-L-methionine <=> ATP + L-Methionine + H2O (R00177, EC 2.5.1.6). Catalysed by S-adenosylmethionine synthetase: metK (NCTC10426_01718).
2. S-Adenosyl-L-methionine => S-Adenosyl-L-homocysteine. Reaction R10404.
3. S-Adenosyl-L-homocysteine => S-Ribosyl-L-homocysteine. S-Adenosyl-L-homocysteine + H2O <=> S-Ribosyl-L-homocysteine + Adenine (R00194, EC 3.2.2.9). Catalysed by adenosylhomocysteine nucleosidase: mtnN (NCTC10426_00443).
4. S-Ribosyl-L-homocysteine => L-Homocysteine. S-Ribosyl-L-homocysteine <=> (S)-4,5-Dihydroxypentane-2,3-dione + L-Homocysteine (R01291, EC 4.4.1.21). Catalysed by S-ribosylhomocysteine lyase: luxS (NCTC10426_01128).
5. L-Homocysteine => L-Cystathionine. Reaction R10305.
6. L-Cystathionine <=> L-Cysteine. Reaction R01001.

[Further reactions]
S-Adenosyl-L-methionine => S-Adenosylmethioninamine. S-Adenosyl-L-methionine + H+ <=> S-Adenosylmethioninamine + CO2 (R00178, EC 4.1.1.50). Catalysed by S-adenosylmethionine decarboxylase: speH (NCTC10426_01797).
S-Adenosylmethioninamine => 5'-Methylthioadenosine. S-Adenosylmethioninamine + Putrescine <=> 5'-Methylthioadenosine + Spermidine (R01920, EC 2.5.1.16). Catalysed by spermidine synthase: speE_2 (NCTC10426_01930).
5'-Methylthioadenosine => 5-Methylthio-D-ribose. 5'-Methylthioadenosine + H2O <=> Adenine + 5-Methylthio-D-ribose (R01401, EC 3.2.2.9). Catalysed by adenosylhomocysteine nucleosidase: mtnN.
5'-Methylthioadenosine => S-Methyl-5-thio-D-ribose 1-phosphate. 5'-Methylthioadenosine + Orthophosphate <=> Adenine + S-Methyl-5-thio-D-ribose 1-phosphate (R01402, EC 2.4.2.28). Catalysed by purine-nucleoside/S-methyl-5'-thioadenosine phosphorylase / adenosine deaminase: yfiH (NCTC10426_02236).
Methanethiol => L-Methionine. O-Acetyl-L-homoserine + Methanethiol <=> L-Methionine + Acetate (R00651, EC 2.5.1.49). Catalysed by O-acetylhomoserine (thiol)-lyase: mdeA (NCTC10426_00955).
L-Homoserine => O-Acetyl-L-homoserine. Acetyl-CoA + L-Homoserine <=> CoA + O-Acetyl-L-homoserine (R01776, EC 2.3.1.31). Catalysed by homoserine O-succinyltransferase/O-acetyltransferase: metA.
O-Acetyl-L-homoserine => L-Homocysteine. O-Acetyl-L-homoserine + Hydrogen sulfide <=> L-Homocysteine + Acetate (R01287, EC 2.5.1.49). Catalysed by O-acetylhomoserine (thiol)-lyase: mdeA.
O-Acetyl-L-homoserine => L-Homocysteine. O-Acetyl-L-homoserine + Thiosulfate + Thioredoxin + H+ <=> L-Homocysteine + Sulfite + Thioredoxin disulfide + Acetate (R02026). Catalysed by O-acetylhomoserine (thiol)-lyase: mdeA.
2-Oxobutanoate <=> (S)-2-Aminobutanoate. (S)-2-Aminobutanoate + 2-Oxoglutarate <=> 2-Oxobutanoate + L-Glutamate (R10991, EC 2.6.1.42). Catalysed by branched-chain amino acid aminotransferase: ilvE (NCTC10426_01843).
(S)-2-Aminobutanoate => gamma-L-Glutamyl-L-2-aminobutyrate. ATP + L-Glutamate + (S)-2-Aminobutanoate <=> ADP + Orthophosphate + gamma-L-Glutamyl-L-2-aminobutyrate (R10993, EC 6.3.2.2). Catalysed by glutamate---cysteine ligase: gshA (NCTC10426_01778).
O-Succinyl-L-homoserine => L-Homocysteine. O-Succinyl-L-homoserine + Hydrogen sulfide <=> L-Homocysteine + Succinate (R01288, EC 2.5.1.-). Catalysed by O-succinylhomoserine sulfhydrylase: metZ (NCTC10426_00159).
L-Cysteine <=> Pyruvate. L-Cysteine + H2O <=> Hydrogen sulfide + Pyruvate + Ammonia (R00782, EC 4.4.1.13). Catalysed by cysteine-S-conjugate beta-lyase: patB.
3-Sulfino-L-alanine => 3-Sulfinylpyruvate. 3-Sulfino-L-alanine + 2-Oxoglutarate <=> 3-Sulfinylpyruvate + L-Glutamate (R02619, EC 2.6.1.1). Catalysed by aspartate aminotransferase: aspC (NCTC10426_01479).
Mercaptopyruvate => 3-Mercaptolactate. 3-Mercaptolactate + NAD+ <=> Mercaptopyruvate + NADH + H+ (R03104, EC 1.1.1.27). Catalysed by L-lactate dehydrogenase: ldh (NCTC10426_01424).
L-Cysteine <=> Mercaptopyruvate. L-Cysteine + 2-Oxoglutarate <=> Mercaptopyruvate + Glutamate (R00896, EC 2.6.1.1). Catalysed by aspartate aminotransferase: aspC.
L-Cysteate <=> 3-Sulfopyruvate. L-Cysteate + 2-Oxoglutarate <=> 3-Sulfopyruvate + L-Glutamate (R02433, EC 2.6.1.1). Catalysed by aspartate aminotransferase: aspC.
L-Cystine => Thiocysteine. L-Cystine + H2O <=> Pyruvate + Ammonia + Thiocysteine (R02408, EC 4.4.1.13). Catalysed by cysteine-S-conjugate beta-lyase: patB.
L-Serine => Dehydroalanine. L-Serine <=> Dehydroalanine + H2O (R00590, EC 4.3.1.17). Catalysed by L-serine dehydratase: sdaB (NCTC10426_00592).
O-Phospho-L-serine <=> 3-Phosphonooxypyruvate. O-Phospho-L-serine + 2-Oxoglutarate <=> 3-Phosphonooxypyruvate + L-Glutamate (R04173, EC 2.6.1.52). Catalysed by phosphoserine aminotransferase: serC_1 (NCTC10426_01641), serC_2 (NCTC10426_02001).
3-Phosphonooxypyruvate <=> 3-Phospho-D-glycerate. 3-Phospho-D-glycerate + NAD+ <=> 3-Phosphonooxypyruvate + NADH + H+ (R01513, EC 1.1.1.95). Catalysed by D-3-phosphoglycerate dehydrogenase / 2-oxoglutarate reductase: serA (NCTC10426_02237).
O-Phospho-L-serine => L-Cysteine. O-Phospho-L-serine + Hydrogen sulfide <=> L-Cysteine + Orthophosphate (R07274, EC 2.5.1.47). Catalysed by cysteine synthase: cysK.
L-Methionine S-oxide => L-Methionine. L-Methionine + Thioredoxin disulfide + H2O <=> L-Methionine S-oxide + Thioredoxin (R02025, EC 1.8.4.14). Catalysed by L-methionine (R)-S-oxide reductase: msrC (NCTC10426_02347).
(2R)-3-Sulfolactate <=> 3-Sulfopyruvate. (2R)-3-Sulfolactate + NAD+ <=> 3-Sulfopyruvate + NADH + H+ (R07136, EC 1.1.1.37). Catalysed by malate dehydrogenase: mdh (NCTC10426_00684).

[Modules complete in this genome]
Cysteine biosynthesis, serine => cysteine (M00021)
